Pathway: mRNA surveillance pathway - Schistosoma mansoni
KEGG pathway smm03015
Organism: Schistosoma mansoni (Eukaryotes > Animals > other Protostomes > Flatworms)
Projected from a reference pathway through KEGG orthologs, so not all of it need apply to this organism.
Class: Genetic Information Processing > Translation

Interactions and regulation (reference wiring, genes placed by orthology):
Key: -> activation, -| inhibition, => induced expression, =| repressed expression, --- binding, -+- dissociation, ..> indirect effect, -/- lost interaction, ... state change.
Smp_031360.1 [NCBP1] --- Smp_166430 [NCBP2]; Smp_061590.1 [UPF1]
Smp_002190 [NUDT21] --- Smp_120640.1 [CPSF6_7]
Smp_019130 [CLP1] --- Smp_084870 [PCF11]
the complex of Smp_070070.1 [FIP1L1] + Smp_084380 [CPSF3] + Smp_211110 [CPSF2] + Smp_148480 [CPSF1] + Smp_037380 [CPSF4] --- the complex of Smp_049510 [PFS2] + Smp_151180 [WDR82] + Smp_004810.1 [PPP1C] group (Smp_004810.1 [PPP1C], Smp_028990.1 [PPP1C], Smp_035580 [PPP1C], Smp_210990 [PPP1C])
Smp_163560 [SYMPK] --- the complex of Smp_045250 [CSTF1] + Smp_079730 [CSTF2] + Smp_147360 [CSTF3]
Smp_154730 [MSI]/Smp_131640 [MSI]/Smp_157750 [MSI] --- Smp_024140.1 [PABPC]
Smp_066630.1 [ETF1] --- the complex of Smp_061590.1 [UPF1] + Smp_156450.1 [UPF2] + Smp_102240 [UPF3]
the complex of Smp_061590.1 [UPF1] + Smp_156450.1 [UPF2] + Smp_102240 [UPF3] --- Smp_005180 [ERF3]
Smp_005180 [ERF3] --- Smp_024140.1 [PABPC]
Smp_142710 [SMG1] --- Smp_165490 [PPP2C] group (Smp_165490 [PPP2C], Smp_172280 [PPP2R1], Smp_153410 [PPP2R1], Smp_172910 [PPP2R2], Smp_055770.1 [PPP2R2], Smp_173810 [PPP2R2], Smp_077030 [PPP2R3], Smp_089930 [PPP2R3], Smp_165090 [PPP2R5], Smp_035430.1 [PPP2R5], Smp_176600 [PPP2R5])
Smp_142710 [SMG1] -> Smp_061590.1 [UPF1] (phosphorylation, binding/association)
Smp_165490 [PPP2C] group --- Smp_169530 [SMG5]; Smp_131650 [SMG6]
Smp_169530 [SMG5] --- Smp_061590.1 [UPF1]
Smp_131650 [SMG6] --- Smp_061590.1 [UPF1]
Smp_130790.1 [HBS1] --- Smp_002960 [PELO]

Genes:
Smp_031360.1: putative cap binding protein [K12882]
Smp_166430: putative 20 kD nuclear cap binding protein [K12883]
Smp_102240: upf3 regulator of nonsense transcripts-like protein [K14328]
Smp_002550.1: putative serine/arginine rich splicing factor [K12876]
Smp_103470.1: mago nashi protein homolog [K12877]
Smp_128420: hypothetical protein [K14323]
Smp_031010: putative dead box ATP-dependent RNA helicase [K13025; EC 5.6.2.7]
Smp_034190.1: putative dead box ATP-dependent RNA helicase [K13025; EC 5.6.2.7]
Smp_085480: sap18, putative [K14324]
Smp_097720: putative pinn [K13114]
Smp_198750: pinn, putative [K13114]
Smp_039490.1: hypothetical protein [K12875]
Smp_005260.1: RNA and export factor binding protein, putative [K12881]
Smp_096530: DEAD box ATP-dependent RNA helicase, putative [K18655; EC 5.6.2.7]
Smp_087340: hypothetical protein [K18723]
Smp_162430: mRNA-export factor tap/nxf-related [K14284]
Smp_003660: putative dead box ATP-dependent RNA helicase [K12812; EC 5.6.2.7]
Smp_091360: hypothetical protein [K14294]
Smp_164160: putative tumor differentially expressed protein [K13171]
Smp_038940: putative mrna (guanine-7-)methyltransferase [K00565; EC 2.1.1.56]
Smp_000240.1: fusion [K13098]
Smp_051230.1: tar DNA-binding protein, putative [K23600]
Smp_051300: tar DNA-binding protein, putative [K23600]
Smp_007630.1: putative polyadenylate binding protein [K14396]
Smp_002190: putative pre-mRNA cleavage factor im, 25kD subunit [K14397]
Smp_120640.1: hypothetical protein [K14398]
Smp_178850: poly(A) polymerase, putative [K14376; EC 2.7.7.19]
Smp_019130: cleavage/polyadenylation factor ia subunit clp1p, putative [K14399; EC 2.7.1.78]
Smp_084870: hypothetical protein [K14400]
Smp_148480: putative cleavage and polyadenylation specificity factor cpsf [K14401]
Smp_211110: cleavage and polyadenylation specificity factor,putative [K14402]
Smp_084380: cleavage and polyadenylation specificity factor-related [K14403; EC 3.1.27.-]
Smp_037380: hypothetical protein [K14404]
Smp_070070.1: fip1-like 1 protein [K14405]
Smp_049510: putative wd-repeat protein [K15542]
Smp_151180: WD40-repeat containing protein [K14962]
Smp_004810.1: putative protein phosphatase type 1 [K06269; EC 3.1.3.16]
Smp_028990.1: putative protein phosphatase-1 [K06269; EC 3.1.3.16]
Smp_035580: putative protein phosphatase-1 [K06269; EC 3.1.3.16]
Smp_210990: putative protein phosphatase-1 [K06269; EC 3.1.3.16]
Smp_045250: hypothetical protein [K14406]
Smp_079730: putative rna recognition motif containing protein [K14407]
Smp_147360: putative cleavage stimulation factor [K14408]
Smp_163560: symplekin, putative [K06100]
Smp_154730: rna-binding protein musashi-related [K14411]
Smp_131640: rna-binding protein musashi-related [K14411]
Smp_157750: rna-binding protein musashi-related [K14411]
Smp_024140.1: putative polyadenylate binding protein [K13126]
Smp_066630.1: eukaryotic peptide chain release factor subunit,putative [K03265]
Smp_005180: hypothetical protein [K03267]
Smp_061590.1: nonsense-mediated mRNA decay protein 1 (rent1),putative [K14326; EC 5.6.2.5, 5.6.2.3]
Smp_156450.1: hypothetical protein [K14327]
Smp_142710: putative fkbp-rapamycin associated protein [K08873; EC 2.7.11.1]
Smp_169530: smg-7 (suppressor with morphological effect on genitalia protein 7), putative [K11125]
Smp_131650: hypothetical protein [K11124; EC 3.1.-.-]
Smp_165490: protein phsophatase-2a,putative [K04382; EC 3.1.3.16]
Smp_172280: serine/threonine protein phosphatase 2a regulatory subunit A, putative [K03456]
Smp_153410: putative serine/threonine protein phosphatase 2a regulatory subunit A [K03456]
Smp_172910: putative protein phosphatase pp2a regulatory subunit B [K04354]
Smp_055770.1: putative protein phosphatase 2A regulatory subunit [K04354]
Smp_173810: protein phosphatase pp2a regulatory subunit B,putative [K04354]
Smp_077030: hypothetical protein [K11583]
Smp_089930: phosphatase 2a regulatory subunit-related [K11583]
Smp_165090: putative protein phosphatase 2A regulatory subunit [K11584]
Smp_035430.1: putative protein phosphatase 2A regulatory subunit [K11584]
Smp_176600: protein phosphatase 2A regulatory subunit,putative [K11584]
Smp_130790.1: eukaryotic release factor 3-related (erfs) (hbs1-like) [K14416]
Smp_002960: putative pelota [K06965]
